Lipoprotein biosynthesis (signal peptide cleavage) in Asticcacaulis taihuensis

Class: Protein modification. Proteins placed by automatic annotation (unreviewed entries).

Other members. Genes: lspA (SAMN02927928_1038, A0A1G4Q9M9)
